Pathway: Cationic antimicrobial peptide (CAMP) resistance - Bradyrhizobium vignae
KEGG pathway bvz01503
Organism: Bradyrhizobium vignae (Prokaryotes > Bacteria > Alphaproteobacteria > Bradyrhizobium)
Derived from the reference map by orthology, which does not show that the pathway is active here.
Class: Human Diseases > Drug resistance: antimicrobial

Cationic antimicrobial peptides (CAMPs) play an important role in host defense against microbial infection and are key components of the innate immune response. These are found among all classes of life ranging from prokaryotes to humans. In addition to the natural peptides, thousands of synthetic variants have been produced. CAMPs weaken the integrity of the bacterial inner and outer membranes and subsequently kill bacterial cells. On the other hand, bacteria have developed a number of mechanisms against CAMPs. These resistance mechanisms include decreased affinity to CAMPs by substitution of anionic cell surface constituents with cationic molecules; biosynthesis and crosslinking of cell envelope components; external trapping mechanisms that bind or neutralize the CAMPs by direct secretion of proteins, or the release of CAMPs binding molecules from the host cell surface; membrane efflux pumps; and production of peptidases.

## Interactions and regulation (reference wiring, genes placed by orthology)
- Key: -> activation, -| inhibition, => induced expression, =| repressed expression, --- binding, -+- dissociation, ..> indirect effect, -/- lost interaction, ... state change.
- BRAD3257_3100 [prtC]/BRAD3257_3101 [prtC] -| LL-37
- acrE/BRAD3257_5768 [acrA] --- acrB
- the complex of acrE/BRAD3257_5768 [acrA] + acrB --- bepC
- lpxA -> KDO2-lipid A

## Genes
- BRAD3257_3100: conserved protein of unknown function [K01406; EC 3.4.24.40]
- BRAD3257_3101: conserved protein of unknown function [K01406; EC 3.4.24.40]
- BRAD3257_8792: N-acetylmuramoyl-L-alanine amidase [K01448; EC 3.5.1.28]
- BRAD3257_4728: conserved protein of unknown function [K01448; EC 3.5.1.28]
- BRAD3257_2461: Serine protease DO-like [K04771; EC 3.4.21.107]
- htrA (BRAD3257_6445): putative periplasmic serine endoprotease DegP-like [K04771; EC 3.4.21.107]
- htrA (BRAD3257_2732): putative periplasmic serine endoprotease DegP-like [K04771; EC 3.4.21.107]
- BRAD3257_3836: putative HtrA2 peptidase [K04771; EC 3.4.21.107]
- htrA (BRAD3257_5580): putative periplasmic serine endoprotease DegP-like [K04771; EC 3.4.21.107]
- acrE (BRAD3257_8121): cytoplasmic membrane lipoprotein [K03585]
- BRAD3257_5768: conserved protein of unknown function [K03585]
- acrB (BRAD3257_8119): multidrug efflux system protein [K18138]
- bepC (BRAD3257_4537): Outer membrane efflux protein BepC [K12340]
- bepC (BRAD3257_5674): Outer membrane efflux protein BepC [K12340]
- lpxA (BRAD3257_4197): UDP-N-acetylglucosamine acetyltransferase [K00677; EC 2.3.1.129]
